Organism: Spirodela polyrhiza
Source: MapMan bin assignment (MapMan store resource 545)

Genes assigned to this bin (2):
- spipo6g0068000
- spipo6g0068100

MapMan bin: Cell division > cytokinesis > preprophase microtubule organization > TON1-TRM-PP2A (TTP) preprophase band formation complex > component TON1
Identifier: 13.4.1.2.1
Parent bin: Cell division > cytokinesis > preprophase microtubule organization > TON1-TRM-PP2A (TTP) preprophase band formation complex
